Organism: Piliocolobus tephrosceles. Proteins placed by automatic annotation (unreviewed entries).

Member: biliverdin reductase (EC 1.3.1.24). Genes: BLVRA (A0A8C9GPL5)
  (4Z,15Z)-bilirubin IXalpha + NAD(+) = biliverdin IXalpha + NADH + H(+) [RHEA:15797]
  (4Z,15Z)-bilirubin IXalpha + NADP(+) = biliverdin IXalpha + NADPH + H(+) [RHEA:15793]

Pathway: protoheme degradation (porphyrin-containing compound metabolism) in Piliocolobus tephrosceles.
